# Nitrogen metabolism - Phaeobacter inhibens DSM 17395
KEGG pathway pga00910
Organism: Phaeobacter inhibens DSM 17395 (Prokaryotes > Bacteria > Alphaproteobacteria > Phaeobacter)
Projected from a reference pathway through KEGG orthologs, so not all of it need apply to this organism.
Class: Metabolism > Energy metabolism

The biological process of the nitrogen cycle is a complex interplay among many microorganisms catalyzing different reactions, where nitrogen is found in various oxidation states ranging from +5 in nitrate to -3 in ammonia. The core nitrogen cycle involves four reduction pathways and two oxidation pathways. Nitrogen fixation is the process of reducing atmospheric molecular nitrogen to ammonia, a biologically useful reduced form incorporated into amino acids and other vital compounds. The ability of fixing atmospheric nitrogen by the nitrogenase enzyme complex is present in restricted prokaryotes (diazotrophs). The other reduction pathways are assimilatory nitrate reduction and dissimilatory nitrate reduction both for conversion to ammonia, and denitrification. Denitrification is a respiration in which nitrate or nitrite is reduced as a terminal electron acceptor under low oxygen or anoxic conditions, producing gaseous nitrogen compounds (N2, NO and N2O) to the atmosphere. The two oxidation pathways are nitrification and anaerobic ammonium oxidation (anammox). Nitrification is the oxidation of ammonia (NH3) with oxygen into nitrite followed by the oxidation of nitrite into nitrate. The first step is performed by ammonia-oxidizing microorganisms (e.g., Nitrosomonas and Nitrosococcus) and the second step by nitrite-oxidizing microorganisms (e.g., Nitrobacter). Anammox is a biochemical process of oxidizing ammonium (NH4+) into dinitrogen gas (N2) using nitrite as an electron acceptor. It occurs in the anammoxosome, a membrane bound compartment inside the cytoplasm, of anammox bacteria (e.g., Planctomycetes).

Denitrification, nitrate => nitrogen (module M00529, partly present)
1) Nitrate <=> Nitrite. Reaction R00798. No gene is listed for this step.
2) Nitrite => Nitric oxide. Nitric oxide + H2O + Ferricytochrome c <=> Nitrite + Ferrocytochrome c + H+ (R00783, EC 1.7.2.1). Catalysed by nitrite reductase (NO-forming): nirK (PGA1_262p01260). Alternatively: Nitric oxide + H2O + Oxidized azurin <=> Nitrite + Reduced azurin + H+ (R00785, EC 1.7.2.1). Catalysed by nitrite reductase (NO-forming): nirK.
3) Nitric oxide => Nitrous oxide. 2 Nitric oxide + 2 Ferrocytochrome c + 2 H+ <=> Nitrous oxide + 2 Ferricytochrome c + H2O (R00294, EC 1.7.2.5). Catalysed by nitric oxide reductase subunit C: norC (PGA1_262p01230); nitric oxide reductase subunit B: norB (PGA1_262p01220).
4) Nitrous oxide => Nitrogen. Reaction R02804. No gene is listed for this step.

Compounds on the reference map, across all species
Oxygen; CO2; Ammonia; L-Glutamate; Formate; L-Glutamine; Nitrite; Carbamoyl phosphate; Hydroxylamine; Nitrate; HCO3-; Formamide; Nitric oxide; Nitrogen; Nitrile; Nitrous oxide; Cyanate; Carbamate; Hydrazine; Nitroalkane

Related pathways
* Arginine biosynthesis; Alanine, aspartate and glutamate metabolism; Cyanoamino acid metabolism; Glyoxylate and dicarboxylate metabolism; Methane metabolism; Other carbon fixation pathways
